# Redox homeostasis > tocopherol biosynthesis > tocopherol cyclase (VTE1/TC)

Organism: Cenchrus purpureus
Source: MapMan bin assignment (PLAZA 5.0)

Genes assigned to this bin (2):
- GWHGAORA016156
- GWHGAORA016174

Identifier: 10.6.5
Parent bin: Redox homeostasis > tocopherol biosynthesis
